Nitrogen metabolism in Cryptococcus neoformans
Subsystem of Cryptococcus neoformans var. grubii H99 (sysyboom/iCNG99), a genome-scale metabolic model of Cryptococcus neoformans. It holds 13 reactions and 12 genes.

1. Carbon-dioxide:ammonia ligase (ADP-forming,carbamate-phosphorylating), EC 6.3.4.16
   H2O + CO2 + 2 ATP + Ammonia → Orthophosphate + 3 H+ + Carbamoyl phosphate + 2 ADP  (cytoplasm)
   Genes: CNAG_07373 or CNAG_06112

2. ATP:carbamate phosphotransferase, EC 2.7.2.2, 6.3.5.5
   Carbamate + ATP ⇌ Carbamoyl phosphate + ADP  (cytoplasm)
   Genes: CNAG_00976 or CNAG_07373 or CNAG_06112
   Note: homology;annotation

3. Carbon-dioxide:ammonia ligase (ADP-forming,carbamate-phosphorylating), EC 6.3.4.16
   H2O + CO2 + 2 ATP + Ammonia → Orthophosphate + 3 H+ + Carbamoyl phosphate + 2 ADP  (mitochondria)
   Genes: CNAG_07373 or CNAG_06112

4. ATP:carbamate phosphotransferase, EC 2.7.2.2, 6.3.5.5
   Carbamate + ATP ⇌ Carbamoyl phosphate + ADP  (mitochondria)
   Genes: CNAG_00976 or CNAG_07373 or CNAG_06112
   Note: homology;annotation

5. nitrite:NAD+ oxidoreductase;, EC 1.7.1.1, 1.7.1.2
   Nitrate + NADH + 2 H+ → Nitrite + NAD+ + H2O  (cytoplasm)
   Genes: CNAG_06012

6. nitrite:NADP+ oxidoreductase;, EC 1.7.1.2, 1.7.1.3
   Nitrate + NADPH + 2 H+ → Nitrite + NADP+ + H2O  (cytoplasm)
   Genes: CNAG_06012

7. carbonate hydro-lyase (carbon-dioxide-forming), EC 4.2.1.1
   H2O + CO2 → HCO3- + H+  (cytoplasm)
   Genes: CNAG_02805 or CNAG_05144
   Note: homology;annotation

8. carbamate hydro-lyase;, EC 4.2.1.104
   HCO3- + H+ + Cyanate → CO2 + Carbamate  (cytoplasm)
   Genes: CNAG_01348
   Note: homology;annotation;merlin

9. carbamate hydro-lyase, EC 3.5.1.110, 4.2.1.104
   2 H+ + Carbamate → CO2 + Ammonia  (cytoplasm)
   Genes: CNAG_01348
   Note: homology;merlin

10. L-glutamate:NADP+ oxidoreductase (deaminating), EC 1.4.1.3, 1.4.1.4, 1.4.1.13
   NADP+ + L-Glutamate + H2O ⇌ NADPH + H+ + Ammonia + 2-Oxoglutarate  (cytoplasm)
   Genes: CNAG_01577 or CNAG_04862
   Note: homology;annotation;merlin

11. L-glutamate:NAD+ oxidoreductase (deaminating), EC 1.4.1.2, 1.4.1.3, 1.4.1.14
   NAD+ + L-Glutamate + H2O → NADH + H+ + Ammonia + 2-Oxoglutarate  (cytoplasm)
   Genes: CNAG_00879
   Note: homology;annotation

12. L-glutamate:NAD+ oxidoreductase (deaminating), EC 1.4.1.2, 1.4.1.3, 1.4.1.14
   NAD+ + L-Glutamate + H2O → NADH + H+ + Ammonia + 2-Oxoglutarate  (nucleus)
   Genes: CNAG_00879
   Note: homology;annotation

13. L-Glutamate:ammonia ligase (ADP-forming), EC 6.3.1.2
   L-Glutamate + ATP + Ammonia → Orthophosphate + L-Glutamine + 2 H+ + ADP  (cytoplasm)
   Genes: CNAG_00457 or CNAG_00710
   Note: homology;annotation;merlin